CMP-3-deoxy-D-manno-octulosonate biosynthesis

Organism: Kalanchoe laxiflora
Source: KlaxifloraCyc enzyme list, placed on PMN pathways by enzyme name (computationally predicted pathway/genome database)

Steps:
1. D-ribulose 5-phosphate => aldehydo-D-arabinose 5-phosphate (EC 5.3.1.13; DARAB5PISOM-RXN)
   enzyme: D-arabinose 5-phosphate isomerase, encoded by Kalax.0748s0007, Kalax.0222s0009
2. aldehydo-D-arabinose 5-phosphate <=> D-arabinofuranose 5-phosphate (RXN-16804; spontaneous)
3. D-arabinofuranose 5-phosphate + H2O + phosphoenolpyruvate => 3-deoxy-D-manno-octulosonate 8-phosphate + phosphate (EC 2.5.1.55; KDO-8PSYNTH-RXN)
   enzyme: 3-deoxy-D-manno-octulosonate 8-phosphate synthase, encoded by Kalax.0076s0004, Kalax.0104s0081
4. 3-deoxy-D-manno-octulosonate 8-phosphate + H2O => 3-deoxy-α-D-manno-2-octulosonate + phosphate (EC 3.1.3.45; KDO-8PPHOSPHAT-RXN)
   no enzyme is linked to this step in the database
5. 3-deoxy-α-D-manno-2-octulosonate + CTP => CMP-3-deoxy-β-D-manno-octulosonate + diphosphate (EC 2.7.7.38; CPM-KDOSYNTH-RXN)
   enzyme: 3-deoxy-manno-octulosonate cytidylyltransferase, encoded by Kalax.0467s0021, Kalax.0021s0045

Genes (6): Kalax.0748s0007, Kalax.0222s0009, Kalax.0076s0004, Kalax.0104s0081, Kalax.0467s0021, Kalax.0021s0045

Identifier: PWY-1269
Synonyms: CMP-Kdo biosynthesis I
Pathway class: CMP-3-deoxy-D-manno-octulosonate Biosynthesis
Linked pathways: CMP-3-deoxy-β-D-manno-octulosonate -> Kdo transfer to lipid IVA I
Evidence in the reference record: experimental

Summary (from the reference record of this pathway):
This pathway is almost identical to CMP-KDO biosynthesis II (from D-arabinose 5-phosphate), were it not for the first step (D-arabinose 5-phosphate ← D-ribulose 5-phosphate) which has not been shown to exist in plants yet. The existence of a potential arabinose 5-phosphate isomerase has however been postulated, and a gene sharing sequence homology with the E. coli gene (kdsD) encoding this enzyme has been brought forward [PMID 15070398].
